Protoporphyrin-IX biosynthesis in Arsukibacterium ikkense

Class: Porphyrin-containing compound metabolism. Proteins placed by automatic annotation (unreviewed entries).

Sub-pathway: 5-aminolevulinate from L-glutamyl-tRNA(Glu)
Step 1 of 2: glutamyl-tRNA reductase (EC 1.2.1.70). Genes: hemA (WG68_01465, A0A0M2VCK3)
  (S)-4-amino-5-oxopentanoate + tRNA(Glu) + NADP(+) = L-glutamyl-tRNA(Glu) + NADPH + H(+) [RHEA:12344]
Step 2 of 2: glutamate-1-semialdehyde 2,1-aminomutase (EC 5.4.3.8). Genes: hemL (WG68_15460, A0A0M2V478)
  (S)-4-amino-5-oxopentanoate = 5-aminolevulinate [RHEA:14265]

Sub-pathway: coproporphyrinogen-III from 5-aminolevulinate
Step 1 of 4: porphobilinogen synthase (EC 4.2.1.24). Genes: WG68_14750 (A0A0M2V1M5)
  2 5-aminolevulinate = porphobilinogen + 2 H2O + H(+) [RHEA:24064]
Step 2 of 4: hydroxymethylbilane synthase (EC 2.5.1.61). Genes: hemC (WG68_18340, A0A0M2V406)
  4 porphobilinogen + H2O = hydroxymethylbilane + 4 NH4(+) [RHEA:13185]
Step 3 of 4: uroporphyrinogen-III synthase (EC 4.2.1.75). Genes: WG68_18345 (A0A0M2V0J4)
  hydroxymethylbilane = uroporphyrinogen III + H2O [RHEA:18965]
Step 4 of 4: uroporphyrinogen decarboxylase (EC 4.1.1.37). Genes: hemE (WG68_15160, A0A0M2V4S0)
  uroporphyrinogen III + 4 H(+) = coproporphyrinogen III + 4 CO2 [RHEA:19865]

Sub-pathway: protoporphyrinogen-IX from coproporphyrinogen-III (AdoMet route)
Step 1 of 1: coproporphyrinogen dehydrogenase (EC 1.3.98.3). Genes: WG68_02110 (A0A0M2V8M2)
  coproporphyrinogen III + 2 S-adenosyl-L-methionine = protoporphyrinogen IX + 2 5'-deoxyadenosine + 2 L-methionine + 2 CO2 [RHEA:15425]

Sub-pathway: protoporphyrinogen-IX from coproporphyrinogen-III (O2 route)
Step 1 of 1: coproporphyrinogen oxidase (EC 1.3.3.3). Genes: hemF (WG68_08275, A0A0M2V6H4)
  coproporphyrinogen III + O2 + 2 H(+) = protoporphyrinogen IX + 2 CO2 + 2 H2O [RHEA:18257]

Sub-pathway: protoporphyrin-IX from protoporphyrinogen-IX
Step 1 of 1. Genes: WG68_15450 (A0A0M2V5J1)
  protoporphyrinogen IX + 3 A = protoporphyrin IX + 3 AH2 [RHEA:62000]
